Organism: Gordonia jinghuaiqii. Proteins placed by automatic annotation (unreviewed entries).

Sub-pathway: D-glyceraldehyde 3-phosphate and glycerone phosphate from D-glucose
Step 2 of 4: glucose-6-phosphate isomerase (EC 5.3.1.9). Genes: pgi (H1R19_06545, A0A7D7QZC2)
  alpha-D-glucose 6-phosphate = beta-D-fructose 6-phosphate [RHEA:11816]
Step 3 of 4: 6-phosphofructokinase (EC 2.7.1.11). Genes: pfkA (H1R19_15730, A0A7D7LUS7)
  beta-D-fructose 6-phosphate + ATP = beta-D-fructose 1,6-bisphosphate + ADP + H(+) [RHEA:16109]
Step 4 of 4: fructose-bisphosphate aldolase (EC 4.1.2.13). Genes: fbaA (H1R19_19345, A0A7D7LXA4)
  beta-D-fructose 1,6-bisphosphate = D-glyceraldehyde 3-phosphate + dihydroxyacetone phosphate [RHEA:14729]

Sub-pathway: D-glyceraldehyde 3-phosphate from glycerone phosphate
Step 1 of 1: triose-phosphate isomerase (EC 5.3.1.1). Genes: tpiA (H1R19_11425, A0A7D7R2Q3)
  D-glyceraldehyde 3-phosphate = dihydroxyacetone phosphate [RHEA:18585]

Sub-pathway: pyruvate from D-glyceraldehyde 3-phosphate
Step 2 of 5: phosphoglycerate kinase (EC 2.7.2.3). Genes: pgk (H1R19_11420, A0A7D7RDQ6)
  (2R)-3-phosphoglycerate + ATP = (2R)-3-phospho-glyceroyl phosphate + ADP [RHEA:14801]
Step 3 of 5: phosphoglycerate mutase (2,3-diphosphoglycerate-dependent) (EC 5.4.2.11); phosphoglycerate mutase (2,3-diphosphoglycerate-independent) (EC 5.4.2.12). Genes: gpmA (H1R19_04400, A0A7D7LSL6)
  (2R)-2-phosphoglycerate = (2R)-3-phosphoglycerate [RHEA:15901]
Step 4 of 5: phosphopyruvate hydratase (EC 4.2.1.11). Genes: eno (H1R19_07625, A0A7D7LYP0)
  (2R)-2-phosphoglycerate = phosphoenolpyruvate + H2O [RHEA:10164]
Step 5 of 5: pyruvate kinase (EC 2.7.1.40). Genes: pyk (H1R19_14190, A0A7D7R092)
  pyruvate + ATP = phosphoenolpyruvate + ADP + H(+) [RHEA:18157]

Not placed at a step:
Other members. Genes: H1R19_15295 (A0A7D7LPR6)

Pathway: glycolysis (carbohydrate degradation) in Gordonia jinghuaiqii.
